A KEGG organism pathway
Organism: Vicia villosa (hairy vetch) (Eukaryotes > Plants > Eudicots > Pea family)
Projected from a reference pathway through KEGG orthologs, so not all of it need apply to this organism.

Genes
* 131622606: uncharacterized protein LOC131622606 [K01278; EC 3.4.14.5]
* 131661303: uncharacterized protein LOC131661303 [K01278; EC 3.4.14.5]
* 131638534: protein ELC-like [K12183]
* 131601842: protein SUPPRESSOR OF K(+) TRANSPORT GROWTH DEFECT 1-like [K12196]
* 131632735: protein SUPPRESSOR OF K(+) TRANSPORT GROWTH DEFECT 1 [K12196]
* 131653545: protein SUPPRESSOR OF K(+) TRANSPORT GROWTH DEFECT 1-like isoform X1 [K12196]
* 131653549: protein SUPPRESSOR OF K(+) TRANSPORT GROWTH DEFECT 1-like [K12196]
* 131654188: charged multivesicular body protein 1 [K12197]
* 131643290: programmed cell death 6-interacting protein [K12200]

Name of this pathway: Virion - Hepatitis viruses - Vicia villosa (hairy vetch)
KEGG pathway vvo03272
Class: Genetic Information Processing > Information processing in viruses
